AGORA2 Escherichia sp 3 2 53FAA, a genome-scale metabolic model of Escherichia sp 3 2 53FAA: subsystems with one or two reactions

Aminobenzoate degradation
- 4-nitrophenyl phosphate(2-) + H2O → H+ + phosphate + 4-Hydroxynitrobenzene, p-Nitrophenol in the cytosol. 4-Nitrophenyl phosphate phosphohydrolase (EC 3.1.3.1, 3.1.3.2, 3.1.3.41), encoded by 469598.5.peg.601.

Methane metabolism
- D-arabino-6-Phospho-hex-3-ulose ⇌ D-Fructose 6-phosphate in the cytosol. 6-phospho-3-hexuloisomerase (EC 5.3.1.27), encoded by 469598.5.peg.4791.

Biosynthesis of siderophore group nonribosomal peptides
- H2O + Isochorismate → 2,3-Dihydro-2,3-dihydroxybenzoate + Pyruvate in the cytosol. isochorismatase (EC 3.3.2.1), encoded by 469598.5.peg.407 or 469598.5.peg.4802.
- 2,3-Dihydro-2,3-dihydroxybenzoate + NAD+ ⇌ 2,3-Dihydroxybenzoate + H+ + NADH in the cytosol. 2,3-dihydro-2,3-dihydroxybenzoate dehydrogenase (EC 1.3.1.28), encoded by 469598.5.peg.406.

Nucleotide sugar metabolism
- dTTP + D-Glucose 1-phosphate + H+ → dTDP-glucose(2-) + Diphosphate in the cytosol. Glucose-1-Phosphate Thymidylyltransferase (EC 2.7.7.24), encoded by 469598.5.peg.2618 or 469598.5.peg.3257 or 469598.5.peg.4744 or 469598.5.peg.620.
- dTDP-glucose(2-) → dTDP-4-dehydro-6-deoxy-alpha-D-glucose(2-) + H2O in the cytosol. DTDPglucose 4, 6-Dehydratase (EC 4.2.1.46), encoded by 469598.5.peg.2620 or 469598.5.peg.4743.

Heparan sulfate degradation
- H2O + Lactulose → D-Fructose + D-Galactose in the cytosol. B-galactosidase (Lactulose), encoded by 469598.5.1130_12.peg.

tRNA Charging
- L-Glutamyl-tRNA(Glu) + H+ + NADPH → L-Glutamate 1-semialdehyde + NADP+ + tRNA (Glu) in the cytosol. glutamyl-tRNA reductase (EC 1.2.1.70), encoded by 469598.5.peg.2334.
- ATP + L-glutamate + tRNA (Glu) → AMP + L-Glutamyl-tRNA(Glu) + Diphosphate in the cytosol. Glutamyl-tRNA synthetase (EC 6.1.1.17), encoded by 469598.5.peg.3029.

Miscellaneous
- CO2 + H2O ⇌ H+ + Bicarbonate in the cytosol. Carboxylic Acid Dissociation (EC 4.2.1.1), encoded by 469598.5.peg.3915.

Squalene and cholesterol synthesis
- Isopentenyl diphosphate ⇌ Dimethylallyl diphosphate in the cytosol. Isopentenyl-Diphosphate D-Isomerase (EC 5.3.3.2), encoded by 469598.5.peg.1627.

Oxidative phosphorylation
- H2O + Diphosphate → H+ + 2 phosphate in the cytosol. Inorganic Diphosphatase (EC 3.6.1.1), encoded by 469598.5.peg.3501.

Lipoate metabolism
- ATP + Lipoate ⇌ lipoyl-AMP(1-) + Diphosphate in the cytosol. RE1944 (EC 2.3.1.65), encoded by 469598.5.peg.3764 and 469598.5.peg.3765.

Selenoamino acid metabolism
- ATP + H2O + Selenide → AMP + phosphate + Selenophosphate in the cytosol. Selenophosphate Synthase (EC 2.7.9.3), encoded by 469598.5.peg.2026.

Naphthalene degradation
- Naphthyl-2-methyl-succinic acid + Succinyl-CoA ⇌ Naphthyl-2-methyl-succinyl-CoA + Succinate in the cytosol. Acetyl-CoA:acetoacetyl-CoA transferase, alpha subunit (EC 2.8.3.8) (EC 2.8.3.-), encoded by 469598.5.peg.1955 or (469598.5.peg.2812 and 469598.5.peg.2813) or 469598.5.peg.3480.